# Photosynthesis > photophosphorylation > cytochrome b6/f complex > assembly > CCS cytochrome f/c6 maturation system (system II) > assembly factor (Ccs1/CcsB)

Organism: Oryza sativa ssp. japonica
Source: MapMan bin assignment (PLAZA 5.0)

Genes assigned to this bin (1):
- LOC4334251 (cytochrome c biogenesis protein CCS1, chloroplastic-like)

Identifier: 1.1.2.9.2.2
Parent bin: Photosynthesis > photophosphorylation > cytochrome b6/f complex > assembly > CCS cytochrome f/c6 maturation system (system II)
